One subsystem of EMBL GEMs Tropicibacter litoreus R37 CECT 7639, a genome-scale metabolic model of Tropicibacter litoreus R37 CECT 7639: 11 reactions and 17 genes.
The model file names no subsystems; reactions are grouped by the subsystem or pathway that their identifiers have in BiGG, VMH, KEGG or MetaCyc, so a group may be only a fragment of its pathway.

1. Alanyl aminopeptidase (cys-gly), EC 3.4.13.18
   Cys-Gly + H2O -> L-Cysteine + Glycine  (cytosol)
   Genes: WP_085795084.1 or WP_085795766.1 or WP_085797146.1

2. Cysteine synthase  Thiosulfate, EC 2.5.1.47, 2.5.1.49, 4.2.99.8
   O-Acetyl-L-serine + Reduced thioredoxin + Thiosulfate <-> Acetate + L-Cysteine + H+ + Sulfite + Oxidized thioredoxin  (cytosol)

3. Cysteine Desulfhydrase, EC 4.4.1.8
   L-Cysteine + H2O -> Hydrogen sulfide + Ammonium + Pyruvate  (cytosol)
   Genes: WP_085797621.1

4. Cysteine synthase, EC 2.5.1.65
   O-Acetyl-L-serine + Hydrogen sulfide -> Acetate + L-Cysteine + H+  (cytosol)
   Genes: WP_085795552.1 or WP_085796051.1 or WP_085797129.1

5. Sulfate adenyltransferase, EC 2.7.7.4
   ATP + GTP + H2O + Sulfate -> Adenosine 5'-phosphosulfate + GDP + Phosphate + Diphosphate  (cytosol)
   Genes: WP_085794062.1

6. Adenylyl-sulfate kinase, EC 2.7.1.25
   Adenosine 5'-phosphosulfate + ATP -> ADP + H+ + 3'-Phosphoadenylyl sulfate  (cytosol)
   Genes: WP_085798142.1

7. Phosphoadenylyl-sulfate reductase (thioredoxin), EC 1.8.4.8
   3'-Phosphoadenylyl sulfate + Reduced thioredoxin -> 2 H+ + Adenosine 3',5'-bisphosphate + Sulfite + Oxidized thioredoxin  (cytosol)
   Genes: WP_085795211.1 or WP_085797485.1 or WP_085797653.1

8. 3',5'-bisphosphate nucleotidase, EC 3.1.3.7
   H2O + Adenosine 3',5'-bisphosphate -> AMP + Phosphate  (cytosol)
   Genes: WP_085795161.1 or WP_085797712.1

9. Phosphoadenylyl-sulfate reductase (glutaredoxin), EC 1.8.4.8
   Glutaredoxin (reduced) + 3'-Phosphoadenylyl sulfate -> Glutaredoxin (oxidized) + 2 H+ + Adenosine 3',5'-bisphosphate + Sulfite  (cytosol)
   Genes: WP_085797744.1

10. Serine O-acetyltransferase, EC 2.3.1.30
   Acetyl-CoA + L-Serine <-> O-Acetyl-L-serine + CoA  (cytosol)
   Genes: WP_085795858.1

11. O-acetyl-L-serine sulfhydrylase, EC 2.5.1.47
   O-Acetyl-L-serine + Thiosulfate -> Acetate + S-Sulfo-L-cysteine  (cytosol)
   Genes: WP_085797237.1

Subsystem: Cysteine Metabolism